# Fructose and mannose metabolism - Aquihabitans daechungensis
KEGG pathway adae00051
Organism: Aquihabitans daechungensis (Prokaryotes > Bacteria > Actinomycetota > Aquihabitans)
The steps and any description are KEGG's general ones. This genome's genes are matched to them by orthology.
Only part of this genome's gene assignments is listed here.
Class: Metabolism > Carbohydrate metabolism

[Reactions]
* GDP-mannose => GDP-4-dehydro-6-deoxy-D-mannose. GDP-mannose <=> GDP-4-dehydro-6-deoxy-D-mannose + H2O (R00888, EC 4.2.1.47). Catalysed by GDPmannose 4,6-dehydratase: gmd (ACE2AJ_04225).
* D-Fructose 1,6-bisphosphate => D-Fructose 6-phosphate. D-Fructose 1,6-bisphosphate + H2O <=> D-Fructose 6-phosphate + Orthophosphate (R00762, EC 3.1.3.11). Catalysed by fructose-1,6-bisphosphatase II: glpX (ACE2AJ_16230).
* D-Glyceraldehyde 3-phosphate <=> Glycerone phosphate (R01015, EC 5.3.1.1). Catalysed by triosephosphate isomerase (TIM): tpiA (ACE2AJ_03105).
* D-Allose 6-phosphate <=> D-Allulose 6-phosphate (R09030, EC 5.3.1.6). Catalysed by ribose 5-phosphate isomerase B: rpiB (ACE2AJ_16150).

[Modules complete in this genome]
* GDP-D-Rha biosynthesis, GDP-Man => GDP-D-Rha (M01018)
